Reactions with no subsystem in Candidatus Ruthia magnifica str. Cm (Calyptogena magnifica) (part 2 of 2)
Subsystem of KBase model GCF_000015105.1, a genome-scale metabolic model of Candidatus Ruthia magnifica str. Cm (Calyptogena magnifica). It holds 183 reactions and 146 genes.

- NADH + H+ + 13-methyl-trans-tetra-dec-2-enoyl-ACP → NAD + 13-methyl-tetra-decanoyl-ACP in the cytosol. 13-methyl-trans-tetra-dec-2-enoyl-ACP:NAD+ oxidoreductase (A-specific) (EC 1.3.1.0), encoded by RMAG_RS03265.
- Malonyl-acyl-carrierprotein- + 13-methyl-tetra-decanoyl-ACP → CO2 + ACP + 15-methyl-3-oxo-hexa-decanoyl-ACP in the cytosol. 13-methyl-tetra-decanoyl-ACP:malonyl-[acyl-carrier-protein] C-acyltransferase (decarboxylating) (EC 2.3.1.0), encoded by RMAG_RS02830 and RMAG_RS02420.
- NADPH + H+ + 15-methyl-3-oxo-hexa-decanoyl-ACP ⇌ NADP + 15-methyl-3-hydroxy-hexa-decanoyl-ACP in the cytosol. 15-methyl-3-oxo-hexa-decanoyl-ACP:NADP+ oxidoreductase (EC 1.1.1.0), encoded by RMAG_RS04545.
- 15-methyl-3-hydroxy-hexa-decanoyl-ACP → H2O + 15-methyl-trans-hexa-dec-2-enoyl-ACP in the cytosol. 15-methyl-3-hydroxy-hexa-decanoyl-ACP hydro-lyase (EC 4.2.1.0), no gene assigned.
- NADH + H+ + 15-methyl-trans-hexa-dec-2-enoyl-ACP → NAD + 15-methyl-hexa-decanoyl-ACP in the cytosol. 15-methyl-trans-hexa-dec-2-enoyl-ACP:NAD+ oxidoreductase (A-specific) (EC 1.3.1.0), encoded by RMAG_RS03265.
- NADPH + H+ + 4-methyl-3-oxo-pentanoyl-ACP ⇌ NADP + 4-methyl-3-hydroxy-pentanoyl-ACP in the cytosol. 4-methyl-3-oxo-pentanoyl-ACP:NADP+ oxidoreductase (EC 1.1.1.0), encoded by RMAG_RS04545.
- NADPH + H+ + 4-methyl-3-oxo-hexanoyl-ACP ⇌ NADP + 4-methyl-3-hydroxy-hexanoyl-ACP in the cytosol. 4-methyl-3-oxo-hexanoyl-ACP:NADP+ oxidoreductase (EC 1.1.1.0), encoded by RMAG_RS04545.
- 4-methyl-3-hydroxy-hexanoyl-ACP → H2O + 4-methyl-trans-hex-2-enoyl-ACP in the cytosol. 4-methyl-3-hydroxy-hexanoyl-ACP hydro-lyase (EC 4.2.1.0), no gene assigned.
- NADH + H+ + 4-methyl-trans-hex-2-enoyl-ACP → NAD + 4-methyl-hexanoyl-ACP in the cytosol. 4-methyl-trans-hex-2-enoyl-ACP:NAD+ oxidoreductase (A-specific) (EC 1.3.1.0), encoded by RMAG_RS03265.
- Malonyl-acyl-carrierprotein- + 4-methyl-hexanoyl-ACP → CO2 + ACP + 6-methyl-3-oxo-octanoyl-ACP in the cytosol. 4-methyl-hexanoyl-ACP:malonyl-[acyl-carrier-protein] C-acyltransferase (decarboxylating) (EC 2.3.1.0), encoded by RMAG_RS02830 and RMAG_RS02420.
- NADPH + H+ + 6-methyl-3-oxo-octanoyl-ACP ⇌ NADP + 6-methyl-3-hydroxy-octanoyl-ACP in the cytosol. 6-methyl-3-oxo-octanoyl-ACP:NADP+ oxidoreductase (EC 1.1.1.0), encoded by RMAG_RS04545.
- 6-methyl-3-hydroxy-octanoyl-ACP → H2O + 6-methyl-trans-oct-2-enoyl-ACP in the cytosol. 6-methyl-3-hydroxy-octanoyl-ACP hydro-lyase (EC 4.2.1.0), no gene assigned.
- NADH + H+ + 6-methyl-trans-oct-2-enoyl-ACP → NAD + 6-methyl-octanoyl-ACP in the cytosol. 6-methyl-trans-oct-2-enoyl-ACP:NAD+ oxidoreductase (A-specific) (EC 1.3.1.0), encoded by RMAG_RS03265.
- Malonyl-acyl-carrierprotein- + 6-methyl-octanoyl-ACP → CO2 + ACP + 8-methyl-3-oxo-decanoyl-ACP in the cytosol. 6-methyl-octanoyl-ACP:malonyl-[acyl-carrier-protein] C-acyltransferase (decarboxylating) (EC 2.3.1.0), encoded by RMAG_RS02420 and RMAG_RS02830.
- NADPH + H+ + 8-methyl-3-oxo-decanoyl-ACP ⇌ NADP + 8-methyl-3-hydroxy-decanoyl-ACP in the cytosol. 8-methyl-3-oxo-decanoyl-ACP:NADP+ oxidoreductase (EC 1.1.1.0), encoded by RMAG_RS04545.
- 8-methyl-3-hydroxy-decanoyl-ACP → H2O + 8-methyl-trans-dec-2-enoyl-ACP in the cytosol. 8-methyl-3-hydroxy-decanoyl-ACP hydro-lyase (EC 4.2.1.0), no gene assigned.
- NADH + H+ + 8-methyl-trans-dec-2-enoyl-ACP → NAD + 8-methyl-decanoyl-ACP in the cytosol. 8-methyl-trans-dec-2-enoyl-ACP:NAD+ oxidoreductase (A-specific) (EC 1.3.1.0), encoded by RMAG_RS03265.
- Malonyl-acyl-carrierprotein- + 8-methyl-decanoyl-ACP → CO2 + ACP + 10-methyl-3-oxo-dodecanoyl-ACP in the cytosol. 8-methyl-decanoyl-ACP:malonyl-[acyl-carrier-protein] C-acyltransferase (decarboxylating) (EC 2.3.1.0), encoded by RMAG_RS02420 and RMAG_RS02830.
- NADPH + H+ + 10-methyl-3-oxo-dodecanoyl-ACP ⇌ NADP + 10-methyl-3-hydroxy-dodecanoyl-ACP in the cytosol. 10-methyl-3-oxo-dodecanoyl-ACP:NADP+ oxidoreductase (EC 1.1.1.0), encoded by RMAG_RS04545.
- 10-methyl-3-hydroxy-dodecanoyl-ACP → H2O + 10-methyl-trans-dodec-2-enoyl-ACP in the cytosol. 10-methyl-3-hydroxy-dodecanoyl-ACP hydro-lyase (EC 4.2.1.0), no gene assigned.
- NADH + H+ + 10-methyl-trans-dodec-2-enoyl-ACP → NAD + 10-methyl-dodecanoyl-ACP in the cytosol. 10-methyl-trans-dodec-2-enoyl-ACP:NAD+ oxidoreductase (A-specific) (EC 1.3.1.0), encoded by RMAG_RS03265.
- Malonyl-acyl-carrierprotein- + 10-methyl-dodecanoyl-ACP → CO2 + ACP + 12-methyl-3-oxo-tetra-decanoyl-ACP in the cytosol. 10-methyl-dodecanoyl-ACP:malonyl-[acyl-carrier-protein] C-acyltransferase (decarboxylating) (EC 2.3.1.0), encoded by RMAG_RS02420 and RMAG_RS02830.
- NADPH + H+ + 12-methyl-3-oxo-tetra-decanoyl-ACP ⇌ NADP + 12-methyl-3-hydroxy-tetra-decanoyl-ACP in the cytosol. 12-methyl-3-oxo-tetra-decanoyl-ACP:NADP+ oxidoreductase (EC 1.1.1.0), encoded by RMAG_RS04545.
- 12-methyl-3-hydroxy-tetra-decanoyl-ACP → H2O + 12-methyl-trans-tetra-dec-2-enoyl-ACP in the cytosol. 12-methyl-3-hydroxy-tetra-decanoyl-ACP hydro-lyase (EC 4.2.1.0), no gene assigned.
- NADH + H+ + 12-methyl-trans-tetra-dec-2-enoyl-ACP → NAD + 12-methyl-tetra-decanoyl-ACP in the cytosol. 12-methyl-trans-tetra-dec-2-enoyl-ACP:NAD+ oxidoreductase (A-specific) (EC 1.3.1.0), encoded by RMAG_RS03265.
- Malonyl-acyl-carrierprotein- + 12-methyl-tetra-decanoyl-ACP → CO2 + ACP + 14-methyl-3-oxo-hexa-decanoyl-ACP in the cytosol. 12-methyl-tetra-decanoyl-ACP:malonyl-[acyl-carrier-protein] C-acyltransferase (decarboxylating) (EC 2.3.1.0), encoded by RMAG_RS02420 and RMAG_RS02830.
- NADPH + H+ + 14-methyl-3-oxo-hexa-decanoyl-ACP ⇌ NADP + 14-methyl-3-hydroxy-hexa-decanoyl-ACP in the cytosol. 14-methyl-3-oxo-hexa-decanoyl-ACP:NADP+ oxidoreductase (EC 1.1.1.0), encoded by RMAG_RS04545.
- 14-methyl-3-hydroxy-hexa-decanoyl-ACP → H2O + 14-methyl-trans-hexa-dec-2-enoyl-ACP in the cytosol. 14-methyl-3-hydroxy-hexa-decanoyl-ACP hydro-lyase (EC 4.2.1.0), no gene assigned.
- NADH + H+ + 14-methyl-trans-hexa-dec-2-enoyl-ACP → NAD + 14-methyl-hexa-decanoyl-ACP in the cytosol. 14-methyl-trans-hexa-dec-2-enoyl-ACP:NAD+ oxidoreductase (A-specific) (EC 1.3.1.0), encoded by RMAG_RS03265.
- → DNA replication in the cytosol. DNA replication, encoded by RMAG_RS05175 and RMAG_RS01545 and RMAG_RS00020 and RMAG_RS01515 and RMAG_RS00025 and RMAG_RS02815 and RMAG_RS01640 and RMAG_RS01565 and RMAG_RS01450 and RMAG_RS03955 and RMAG_RS02335 and RMAG_RS01310 and RMAG_RS00640 and RMAG_RS00015 and RMAG_RS00720 and RMAG_RS02555 and RMAG_RS01140.
- Isopentenyldiphosphate + all-trans-Heptaprenyl diphosphate → PPi + H+ + Farnesylfarnesylgeraniol in the cytosol. rxn12008 (EC 2.5.1.-), encoded by RMAG_RS01865.
- H2O + gly-asp-L ⇌ Glycine + L-Aspartate in the cytosol. aminopeptidase (EC 3.4.13.18), encoded by RMAG_RS02010 or RMAG_RS01095 or RMAG_RS02215.
- H2O + Gly-Phe ⇌ Glycine + L-Phenylalanine in the cytosol. Gly-Phe aminopeptidase (EC 3.4.11.2), encoded by RMAG_RS02010 or RMAG_RS01095 or RMAG_RS02215.
- H2O + L-alanylglycine ⇌ Glycine + L-Alanine in the cytosol. aminopeptidase (EC 3.4.13.18), encoded by RMAG_RS02010 or RMAG_RS01095 or RMAG_RS02215.
- H2O + Gly-Tyr ⇌ Glycine + L-Tyrosine in the cytosol. Gly-Try aminopeptidase (EC 3.4.11.2), encoded by RMAG_RS02010 or RMAG_RS01095 or RMAG_RS02215.
- H2O + Gly-Gln ⇌ Glycine + L-Glutamine in the cytosol. aminopeptidase (EC 3.4.13.18), encoded by RMAG_RS02010 or RMAG_RS01095 or RMAG_RS02215.
- H2O + Gly-Cys ⇌ Glycine + L-Cysteine in the cytosol. Gly-Cys aminopeptidase (EC 3.4.11.2), encoded by RMAG_RS02010 or RMAG_RS01095 or RMAG_RS02215.
- H2O + gly-glu-L ⇌ L-Glutamate + Glycine in the cytosol. methionyl aminopeptidase, encoded by RMAG_RS02010 or RMAG_RS01095 or RMAG_RS02215.
- ATP + L-Glutamate + 10-Formyltetrahydrofolate → ADP + Phosphate + H+ + 10-Formyl-THF-L-glutamate in the cytosol. 10-Formyltetrahydrofolate:L-glutamate ligase (ADP-forming) (EC 6.3.2.12, 6.3.2.17), encoded by RMAG_RS04960.
- H2O + ala-L-glu-L ⇌ L-Glutamate + L-Alanine in the cytosol. methionyl aminopeptidase, encoded by RMAG_RS02010 or RMAG_RS01095 or RMAG_RS02215.
- 2-Oxoglutarate + 4-Hydroxy-L-glutamate ⇌ L-Glutamate + 4-Hydroxy-2-oxoglutarate in the cytosol. 4-Hydroxy-L-glutamate:2-oxoglutarate aminotransferase (EC 2.6.1.23), encoded by RMAG_RS02140.
- H2O + ala-L-Thr-L ⇌ L-Alanine + L-Threonine in the cytosol. methionyl aminopeptidase, encoded by RMAG_RS02010 or RMAG_RS01095 or RMAG_RS02215.
- H2O + Ala-Gln ⇌ L-Alanine + L-Glutamine in the cytosol. aminopeptidase (EC 3.4.13.18), encoded by RMAG_RS02010 or RMAG_RS01095 or RMAG_RS02215.
- H2O + ala-L-asp-L ⇌ L-Alanine + L-Aspartate in the cytosol. aminopeptidase (EC 3.4.13.18), encoded by RMAG_RS02010 or RMAG_RS01095 or RMAG_RS02215.
- H2O + Ala-His ⇌ L-Alanine + L-Histidine in the cytosol. aminopeptidase (EC 3.4.13.18), encoded by RMAG_RS02010 or RMAG_RS01095 or RMAG_RS02215.
- H2O + H+ + met-L-ala-L ⇌ L-Alanine + L-Methionine in the cytosol. methionyl aminopeptidase, encoded by RMAG_RS02010 or RMAG_RS01095 or RMAG_RS02215.
- H2O + Gly-Met ⇌ Glycine + L-Methionine in the cytosol. aminopeptidase (EC 3.4.13.18), encoded by RMAG_RS02010 or RMAG_RS01095 or RMAG_RS02215.
- H2O + Gly-Leu ⇌ Glycine + L-Leucine in the cytosol. Gly-Leu aminopeptidase (EC 3.4.11.2), encoded by RMAG_RS02010 or RMAG_RS01095 or RMAG_RS02215.
- H2O + gly-asn-L ⇌ Glycine + L-Asparagine in the cytosol. methionyl aminopeptidase, encoded by RMAG_RS02010 or RMAG_RS01095 or RMAG_RS02215.
- NADH + Acetate + Glycine + 2 H+ → H2O + NAD + L-Threonine in the cytosol. Threonine dehydrogenase, no gene assigned.
- S-Adenosyl-homocysteine + H+ + 5-Methyltetrahydropteroyltri-L-glutamate ⇌ S-Adenosyl-L-methionine + Tetrahydropteroyltri-L-glutamate in the cytosol. Methyltransferase (EC 2.1.1.-), encoded by RMAG_RS04885.
- S-Adenosyl-L-methionine + Putrescine → CO2 + 5-Methylthioadenosine + Spermidine in the cytosol. Spermidine synthase, no gene assigned.
- H+ + 5-Methylthioadenosine + L-Homoserine → H2O + S-Adenosyl-L-methionine in the cytosol. S-Adenosyl-L-methionine hydrolase (EC 3.3.1.2), no gene assigned.
- NAD + TTP ⇌ NADP + H+ + dTDP in the cytosol. NAD kinase (dTTP) (EC 2.7.1.23), encoded by RMAG_RS05275.
- H2O + gly-pro-L → Glycine + L-Proline in the cytosol. methionyl aminopeptidase, encoded by RMAG_RS02010 or RMAG_RS01095 or RMAG_RS02215.
- ATP + H2CO3 + AIR → ADP + Phosphate + H+ + 5'-Phosphoribosyl-4-carboxy-5-aminoimidazole in the cytosol. NCAIR synthetase and NCAIR mutase, encoded by RMAG_RS04165 and RMAG_RS04160.
- NADH + H+ + 14-methyl-trans-pentadec-2-enoyl-ACP → NAD + 14-methyl-pentadecanoyl-ACP in the cytosol. 14-methyl-trans-pentadec-2-enoyl-ACP:NAD+ oxidoreductase (A-specific) (EC 1.3.1.0), encoded by RMAG_RS03265.
- H2O + AIR ⇌ 0.5 O2 + Phosphate + H+ + Glycolaldehyde + Toxopyrimidine in the cytosol. 4-amino-5-hydroxymethyl-2-methylpyrimidine synthetase, encoded by RMAG_RS02060.
- Acetyl-CoA + Carboxybiotin-carboxyl-carrier protein → Malonyl-CoA + Holo-[carboxylase] in the cytosol. Acetyl-CoA:carbon-dioxide ligase (ADP-forming) (EC 6.4.1.2), encoded by RMAG_RS00655 and RMAG_RS05120.
- NADH + H+ + 10-methyl-trans-undec-2-enoyl-ACP → NAD + 10-methyl-undecanoyl-ACP in the cytosol. 10-methyl-trans-undec-2-enoyl-ACP:NAD+ oxidoreductase (A-specific) (EC 1.3.1.0), encoded by RMAG_RS03265.
- Malonyl-acyl-carrierprotein- + 10-methyl-undecanoyl-ACP → CO2 + ACP + 12-methyl-3-oxo-tridecanoyl-ACP in the cytosol. 10-methyl-undecanoyl-ACP:malonyl-[acyl-carrier-protein] C-acyltransferase (decarboxylating) (EC 2.3.1.0), encoded by RMAG_RS02830 and RMAG_RS02420.
- NADPH + H+ + 12-methyl-3-oxo-tridecanoyl-ACP ⇌ NADP + 12-methyl-3-hydroxy-tridecanoyl-ACP in the cytosol. 12-methyl-3-oxo-tridecanoyl-ACP:NADP+ oxidoreductase (EC 1.1.1.0), encoded by RMAG_RS04545.
- NADH + H+ + 6-methyl-trans-hept-2-enoyl-ACP → NAD + 6-methyl-heptanoyl-ACP in the cytosol. 6-methyl-trans-hept-2-enoyl-ACP:NAD+ oxidoreductase (A-specific) (EC 1.3.1.0), encoded by RMAG_RS03265.
- Malonyl-acyl-carrierprotein- + 6-methyl-heptanoyl-ACP → CO2 + ACP + 8-methyl-3-oxo-nonanoyl-ACP in the cytosol. 6-methyl-heptanoyl-ACP:malonyl-[acyl-carrier-protein] C-acyltransferase (decarboxylating) (EC 2.3.1.0), encoded by RMAG_RS02830 and RMAG_RS02420.
- NADPH + H+ + 8-methyl-3-oxo-nonanoyl-ACP ⇌ NADP + 8-methyl-3-hydroxy-nonanoyl-ACP in the cytosol. 8-methyl-3-oxo-nonanoyl-ACP:NADP+ oxidoreductase (EC 1.1.1.0), encoded by RMAG_RS04545.
- H+ + dATP + GMP ⇌ GDP + dADP in the cytosol. guanylate kinase (GMP:dATP), encoded by RMAG_RS02795.
- → RNA transcription in the cytosol. RNA transcription, encoded by RMAG_RS03065 and RMAG_RS03990 and RMAG_RS03995 and RMAG_RS05195 and RMAG_RS01425 and RMAG_RS00310 and RMAG_RS01030 and RMAG_RS01005 and RMAG_RS00590.
- O2 + 4 H+ + 4 Cytochrome c2+ ⇌ 2 H2O + 4 Cytochrome c3+ in the cytosol. Ferrocytochrome-c:oxygen oxidoreductase (EC 1.7.2.1, 1.9.3.1), encoded by RMAG_RS00185 or RMAG_RS00225 or RMAG_RS00190 or RMAG_RS00220 or RMAG_RS00215 or RMAG_RS00200.
- H2O + Ala-Leu → L-Alanine + L-Leucine in the cytosol. aminopeptidase (EC 3.4.13.18), encoded by RMAG_RS02010 or RMAG_RS01095 or RMAG_RS02215.
- → Protein biosynthesis in the cytosol. Protein biosynthesis, encoded by RMAG_RS02330 and RMAG_RS00035 and RMAG_RS03195 and RMAG_RS00935 and RMAG_RS00920 and RMAG_RS00885 and RMAG_RS00995 and RMAG_RS00535 and RMAG_RS03320 and RMAG_RS00955 and RMAG_RS04335 and RMAG_RS02850 and RMAG_RS00910 and RMAG_RS04000 and RMAG_RS00440 and RMAG_RS00650 and RMAG_RS03215 and RMAG_RS00890 and RMAG_RS05135 and RMAG_RS00965 and RMAG_RS04380 and RMAG_RS01770 and RMAG_RS01015 and RMAG_RS00905 and RMAG_RS02375 and RMAG_RS01775 and RMAG_RS00930 and RMAG_RS03655 and RMAG_RS00875 and RMAG_RS00945 and RMAG_RS00940 and RMAG_RS04930 and RMAG_RS00915 and RMAG_RS04925 and RMAG_RS04010 and RMAG_RS01750 and RMAG_RS00950 and RMAG_RS02430 and RMAG_RS01505 and RMAG_RS00990 and RMAG_RS03315 and RMAG_RS03700 and RMAG_RS00895 and RMAG_RS04655 and RMAG_RS00880 and RMAG_RS03225 and RMAG_RS00900 and RMAG_RS05005 and RMAG_RS00960 and RMAG_RS04560 and RMAG_RS00860 and RMAG_RS03210 and RMAG_RS02975 and RMAG_RS00970 and RMAG_RS01740 and RMAG_RS01000 and RMAG_RS00855 and RMAG_RS03350 and RMAG_RS04650 and RMAG_RS00710 and RMAG_RS00975 and RMAG_RS02000 and RMAG_RS03200 and RMAG_RS03880 and RMAG_RS04555 and RMAG_RS04910 and RMAG_RS05360 and RMAG_RS03570 and RMAG_RS00985 and RMAG_RS00925 and RMAG_RS04005 and RMAG_RS05190 and RMAG_RS01010 and RMAG_RS03325 and RMAG_RS01765.
- H2O + Adenosine 3-5-bisphosphate → Phosphate + AMP in the cytosol. Adenosine 3',5'-bisphosphate 3'-phosphohydrolase (EC 3.1.3.7), encoded by RMAG_RS00580.
- ALCTT ⇌ 2-Oxo-3-hydroxyisovalerate in the cytosol. 2-Acetolactate methylmutase (EC 5.4.99.3), encoded by RMAG_RS02250.
- hexadecanoyl-acp + Malonyl-acyl-carrierprotein- → CO2 + ACP + 3-Oxooctodecanoyl-ACP in the cytosol. 3-Oxooctodecanoyl-ACP:malonyl-[acyl-carrier-protein] C-acyltransferase (decarboxylating) (EC 2.3.1.0), encoded by RMAG_RS02420 and RMAG_RS02830.
- NADPH + H+ + 3-Oxooctodecanoyl-ACP ⇌ NADP + 3-Hydroxyoctodecanoyl-ACP in the cytosol. 3-Hydroxyoctodecanoyl-ACP:NADP+ oxidoreductase (EC 1.1.1.0), encoded by RMAG_RS04545.
- H2O + 5-Hydroxyisourate → CO2 + H+ + (R)-Allantoin in the cytosol. rxn04132, no gene assigned.
- NADH + H+ + 4-methyl-trans-pent-2-enoyl-ACP → NAD + 4-methyl-pentanoyl-ACP in the cytosol. 4-methyl-trans-pent-2-enoyl-ACP:NAD+ oxidoreductase (A-specific) (EC 1.3.1.0), encoded by RMAG_RS03265.
- Malonyl-acyl-carrierprotein- + 4-methyl-pentanoyl-ACP → CO2 + ACP + 6-methyl-3-oxo-heptanoyl-ACP in the cytosol. 4-methyl-pentanoyl-ACP:malonyl-[acyl-carrier-protein] C-acyltransferase (decarboxylating) (EC 2.3.1.0), encoded by RMAG_RS02420 and RMAG_RS02830.
- NADPH + H+ + 6-methyl-3-oxo-heptanoyl-ACP ⇌ NADP + 6-methyl-3-hydroxy-heptanoyl-ACP in the cytosol. 6-methyl-3-oxo-heptanoyl-ACP:NADP+ oxidoreductase (EC 1.1.1.0), encoded by RMAG_RS04545.
- NADH + H+ + 12-methyl-trans-tridec-2-enoyl-ACP → NAD + 12-methyl-tridecanoyl-ACP in the cytosol. 12-methyl-trans-tridec-2-enoyl-ACP:NAD+ oxidoreductase (A-specific) (EC 1.3.1.0), encoded by RMAG_RS03265.
- Malonyl-acyl-carrierprotein- + 12-methyl-tridecanoyl-ACP → CO2 + ACP + 14-methyl-3-oxo-pentadecanoyl-ACP in the cytosol. 12-methyl-tridecanoyl-ACP:malonyl-[acyl-carrier-protein] C-acyltransferase (decarboxylating) (EC 2.3.1.0), encoded by RMAG_RS02830 and RMAG_RS02420.
- NADPH + H+ + 14-methyl-3-oxo-pentadecanoyl-ACP ⇌ NADP + 14-methyl-3-hydroxy-pentadecanoyl-ACP in the cytosol. 14-methyl-3-oxo-pentadecanoyl-ACP:NADP+ oxidoreductase (EC 1.1.1.0), encoded by RMAG_RS04545.
- H+ + Glycerol-3-phosphate + Palmitoyl-CoA → CoA + 1-hexadecanoyl-sn-glycerol 3-phosphate in the cytosol. glycerol-3-phosphate: acyl-coa acyltransferase (16:0) (EC 2.3.1.15), encoded by RMAG_RS04760 and RMAG_RS02425.
- Palmitoyl-CoA + 1-hexadecanoyl-sn-glycerol 3-phosphate → CoA + 1,2-dihexadecanoyl-sn-glycerol 3-phosphate in the cytosol. palmitoyl-1-acylglycerol-3-phosphate O-acyltransferase (EC 2.3.1.51), encoded by RMAG_RS02440.
- D-glucose-6-phosphate ⇌ D-fructose-6-phosphate in the cytosol. D-glucose-6-phosphate aldose-ketose-isomerase (EC 5.3.1.9), encoded by RMAG_RS04390.
- NAD + Dihydrolipoamide ⇌ NADH + H+ + Lipoamide in the cytosol. Dihydrolipoamide:NAD+ oxidoreductase (EC 1.8.1.4), encoded by RMAG_RS04780.
- NADH + H+ + 8-methyl-trans-non-2-enoyl-ACP → NAD + 8-methyl-nonanoyl-ACP in the cytosol. 8-methyl-trans-non-2-enoyl-ACP:NAD+ oxidoreductase (A-specific) (EC 1.3.1.0), encoded by RMAG_RS03265.
- Malonyl-acyl-carrierprotein- + 8-methyl-nonanoyl-ACP → CO2 + ACP + 10-methyl-3-oxo-undecanoyl-ACP in the cytosol. 8-methyl-nonanoyl-ACP:malonyl-[acyl-carrier-protein] C-acyltransferase (decarboxylating) (EC 2.3.1.0), encoded by RMAG_RS02830 and RMAG_RS02420.
- NADPH + H+ + 10-methyl-3-oxo-undecanoyl-ACP ⇌ NADP + 10-methyl-3-hydroxy-undecanoyl-ACP in the cytosol. 10-methyl-3-oxo-undecanoyl-ACP:NADP+ oxidoreductase (EC 1.1.1.0), encoded by RMAG_RS04545.
- H2O + 5-Hydroxyisourate → CO2 + H+ + Allantoin in the cytosol. rxn04133, no gene assigned.
- NADP + Protein dithiol ⇌ NADPH + H+ + Protein disulfide in the cytosol. protein-dithiol:NADP+ oxidoreductase (EC 1.8.1.8), encoded by RMAG_RS05285.
- NADH + H+ + trans-Octodec-2-enoyl-ACP → NAD + Octodecanoyl-ACP in the cytosol. trans-Octodec-2-enoyl-ACP:NAD+ oxidoreductase (A-specific) (EC 1.3.1.0), encoded by RMAG_RS03265.
- 2 Phosphatidylglycerol dioctadecanoyl → Glycerol + Stearoylcardiolipin (B. subtilis) in the cytosol. stearoyl-cardiolipin synthase, no gene assigned.
- 2-Oxoglutarate + H+ + Isochorismate → CO2 + Pyruvate + SHCHC in the cytosol. menaquinone biosynthesis protein-related (EC 2.5.1.64, 4.1.1.71, 4.1.3.-), no gene assigned.
- TPP + ALCTT ⇌ Pyruvate + 2-Hydroxyethyl-ThPP in the cytosol. 2-Acetolactate pyruvate-lyase (carboxylating) (EC 2.2.1.6), encoded by RMAG_RS02245 and RMAG_RS02240.
- 2-Oxobutyrate + 2-Hydroxyethyl-ThPP ⇌ TPP + 2-Aceto-2-hydroxybutanoate in the cytosol. (S)-2-Aceto-2-hydroxybutanoate pyruvate-lyase (carboxylating) (EC 2.2.1.6), encoded by RMAG_RS02245 and RMAG_RS02240.
- NAD + 4-Hydroxy-benzylalcohol → NADH + H+ + p-Hydroxybenzaldehyde in the cytosol. 4-hydroxy-benzyl-alcohol dehydrogenase, no gene assigned.
- O2 + 2-Octaprenyl-6-methoxyphenol → H2O + 2-Octaprenyl-6-methoxy-1,4-benzoquinone in the cytosol. 2-octaprenyl-6-methoxyphenol hydroxylase, no gene assigned.
- H2O + trdox + Peptide-L-methionine ⇌ trdrd + Peptide-L-methionine (R)-S-oxide in the cytosol. peptide-methionine:thioredoxin-disulfide S-oxidoreductase (EC 1.8.4.12), encoded by RMAG_RS01025.
- H2O2 + trdrd → 2 H2O + trdox in the cytosol. hydrogen peroxide reductase (thioredoxin) (EC 1.11.1.-), encoded by RMAG_RS03550 and RMAG_RS02385.